# Multi-process regulation > Programmed Cell Death (PCD) system > CPR5-CKI signalling pathway > regulatory nucleoporin (CPR5)

Organism: Quercus lobata
Source: MapMan bin assignment (PLAZA 5.0)

Genes assigned to this bin (2):
- QL93p0275_0011
- CPR5 (CPR5 protein)

Identifier: 27.2.9.1
Parent bin: Multi-process regulation > Programmed Cell Death (PCD) system > CPR5-CKI signalling pathway
